Transport reactions in Mus musculus (part 5 of 21)
Subsystem of Mouse-GEM, a genome-scale metabolic model of Mus musculus, version 2.1.0. It holds 4013 reactions and 532 genes.

reaction | equation | compartment | EC | gene rule | PMID
transport of methionine and phenylalanine (cytosol to extracellular) | methionine [cytosol] + Na+ [extracellular] + phenylalanine [extracellular] → methionine [extracellular] + Na+ [cytosol] + phenylalanine [cytosol] | several | - | - | 14770309, 14770310
transport of methionine and phenylalanine (cytosol to extracellular) | methionine [extracellular] + Na+ [extracellular] + phenylalanine [cytosol] → methionine [cytosol] + Na+ [cytosol] + phenylalanine [extracellular] | several | - | Slc7a5 | 14770309, 14770310
transport of methionine and tyrosine (cytosol to extracellular) | methionine [cytosol] + Na+ [extracellular] + tyrosine [extracellular] → methionine [extracellular] + Na+ [cytosol] + tyrosine [cytosol] | several | - | - | 14770309, 14770310
transport of methionine and tyrosine (cytosol to extracellular) | methionine [extracellular] + Na+ [extracellular] + tyrosine [cytosol] → methionine [cytosol] + Na+ [cytosol] + tyrosine [extracellular] | several | - | Slc7a5 | 14770309, 14770310
transport of leucine and methionine (cytosol to extracellular) | leucine [extracellular] + methionine [cytosol] + Na+ [extracellular] → leucine [cytosol] + methionine [extracellular] + Na+ [cytosol] | several | - | Slc7a6 | 14770309, 14770310
transport of leucine and serine (cytosol to extracellular) | leucine [cytosol] + Na+ [extracellular] + serine [extracellular] → leucine [extracellular] + Na+ [cytosol] + serine [cytosol] | several | - | Slc7a5 | 14770309, 14770310
transport of leucine and serine (cytosol to extracellular) | leucine [extracellular] + Na+ [extracellular] + serine [cytosol] → leucine [cytosol] + Na+ [cytosol] + serine [extracellular] | several | - | - | 14770309, 14770310
transport of leucine and methionine (cytosol to extracellular) | leucine [cytosol] + methionine [extracellular] + Na+ [extracellular] → leucine [extracellular] + methionine [cytosol] + Na+ [cytosol] | several | - | Slc7a5 | 14770309, 14770310
transport of leucine and tryptophan (cytosol to extracellular) | leucine [extracellular] + Na+ [extracellular] + tryptophan [cytosol] → leucine [cytosol] + Na+ [cytosol] + tryptophan [extracellular] | several | - | Slc7a6 | 14770309, 14770310
transport of leucine and tryptophan (cytosol to extracellular) | leucine [cytosol] + Na+ [extracellular] + tryptophan [extracellular] → leucine [extracellular] + Na+ [cytosol] + tryptophan [cytosol] | several | - | Slc7a6 or Slc7a5 | 14770309, 14770310
transport of leucine and phenylalanine (cytosol to extracellular) | leucine [extracellular] + Na+ [extracellular] + phenylalanine [cytosol] → leucine [cytosol] + Na+ [cytosol] + phenylalanine [extracellular] | several | - | Slc7a6 | 14770309, 14770310
transport of leucine and phenylalanine (cytosol to extracellular) | leucine [cytosol] + Na+ [extracellular] + phenylalanine [extracellular] → leucine [extracellular] + Na+ [cytosol] + phenylalanine [cytosol] | several | - | Slc7a6 | 14770309, 14770310
transport of leucine and tyrosine (cytosol to extracellular) | leucine [extracellular] + Na+ [extracellular] + tyrosine [cytosol] → leucine [cytosol] + Na+ [cytosol] + tyrosine [extracellular] | several | - | - | 14770309, 14770310
transport of leucine and tyrosine (cytosol to extracellular) | leucine [cytosol] + Na+ [extracellular] + tyrosine [extracellular] → leucine [extracellular] + Na+ [cytosol] + tyrosine [cytosol] | several | - | - | 14770309, 14770310
transport of leucine and proline (cytosol to extracellular) | leucine [extracellular] + Na+ [extracellular] + proline [cytosol] → leucine [cytosol] + Na+ [cytosol] + proline [extracellular] | several | - | - | 14770309, 14770310
transport of leucine and valine (cytosol to extracellular) | leucine [cytosol] + Na+ [extracellular] + valine [extracellular] → leucine [extracellular] + Na+ [cytosol] + valine [cytosol] | several | - | Slc7a6 | 14770309, 14770310
transport of leucine and valine (cytosol to extracellular) | leucine [extracellular] + Na+ [extracellular] + valine [cytosol] → leucine [cytosol] + Na+ [cytosol] + valine [extracellular] | several | - | - | 14770309, 14770310
transport of leucine and threonine (cytosol to extracellular) | leucine [cytosol] + Na+ [extracellular] + threonine [extracellular] → leucine [extracellular] + Na+ [cytosol] + threonine [cytosol] | several | - | Slc7a6 | 14770309, 14770310
transport of leucine and threonine (cytosol to extracellular) | leucine [extracellular] + Na+ [extracellular] + threonine [cytosol] → leucine [cytosol] + Na+ [cytosol] + threonine [extracellular] | several | - | - | 14770309, 14770310
transport of leucine and lysine (cytosol to extracellular) | leucine [cytosol] + lysine [extracellular] → leucine [extracellular] + lysine [cytosol] | several | - | Slc7a9 and Slc7a6 and Slc3a1 | 14770309, 14770310
transport of homoserine and leucine (cytosol to extracellular) | homoserine [cytosol] + leucine [extracellular] + Na+ [extracellular] → homoserine [extracellular] + leucine [cytosol] + Na+ [cytosol] | several | - | - | 14770309, 14770310
transport of leucine and ornithine (cytosol to extracellular) | leucine [cytosol] + ornithine [extracellular] → leucine [extracellular] + ornithine [cytosol] | several | - | Slc7a9 and Slc7a6 and Slc3a1 | 14770309, 14770310
transport of leucine and lysine (cytosol to extracellular) | leucine [extracellular] + lysine [cytosol] + Na+ [extracellular] → leucine [cytosol] + lysine [extracellular] + Na+ [cytosol] | several | - | Slc7a6 | 14770309, 14770310
solute carrier (L-dopa) | L-dopa [extracellular] + leucine [cytosol] → L-dopa [cytosol] + leucine [extracellular] | several | - | Slc7a5 and Slc3a2 | 19035290, 12634921, 12063083, 11546643, 16027961, 11901210
transport of L-dopa (cytosol to extracellular) | L-dopa [cytosol] ⇌ L-dopa [extracellular] | several | - | Slc16a10 | -
transport of leucine and ornithine (cytosol to extracellular) | leucine [extracellular] + Na+ [extracellular] + ornithine [cytosol] → leucine [cytosol] + Na+ [cytosol] + ornithine [extracellular] | several | - | Slc7a6 | 14770309, 14770310
Transport of L-Cystine (L-Leucine antiport) by B0, +At Transporter | cystine [extracellular] + leucine [cytosol] → cystine [cytosol] + leucine [extracellular] | several | - | Slc7a9 and Slc3a1 | 10958334, 19184091, 18195088, 11546643
Transport of L-Kynurenine | kynurenine [extracellular] + leucine [cytosol] ⇌ kynurenine [cytosol] + leucine [extracellular] | several | 5.1.3.1 | Slc43a1 | -
Transport of L-Kynurenine | kynurenine [extracellular] ⇌ kynurenine [cytosol] | several | - | - | -
Transport of L-Kynurenine | kynurenine [extracellular] + phenylalanine [cytosol] ⇌ kynurenine [cytosol] + phenylalanine [extracellular] | several | - | Slc7a8 | -
transport of phenylalanine (cytosol to extracellular) | phenylalanine [cytosol] ⇌ phenylalanine [extracellular] | several | - | (Slc7a8 and Slc3a2) or Slc7a5 or Slc16a10 or Slc43a1 or Slc7a7 or Slc43a2 | 12930836, 16288981, 911815, 10049700, 10574970, 11389679, 11557028, 11564694, 12824232, 14574404
transport of phenylalanine (cytosol to extracellular) | Na+ [extracellular] + phenylalanine [extracellular] → Na+ [cytosol] + phenylalanine [cytosol] | several | - | Slc38a2 or Slc38a4 or Slc6a19 | -
transport of phenylalanine (cytosol to mitochondria) | H+ [inner mitochondria] + phenylalanine [cytosol] → H+ [mitochondria] + phenylalanine [mitochondria] | several | - | - | -
transport of phenylalanine (cytosol to mitochondria) | H+ [inner mitochondria] + phenylalanine [mitochondria] → H+ [mitochondria] + phenylalanine [cytosol] | several | - | - | -
transport of phenylalanine and serine (cytosol to extracellular) | phenylalanine [cytosol] + serine [extracellular] ⇌ phenylalanine [extracellular] + serine [cytosol] | several | - | Slc7a5 | 14770309, 14770310
transport of phenylalanine and tryptophan (cytosol to extracellular) | phenylalanine [cytosol] + tryptophan [extracellular] ⇌ phenylalanine [extracellular] + tryptophan [cytosol] | several | - | Slc7a5 | 14770309, 14770310
transport of phenylalanine and tyrosine (cytosol to extracellular) | phenylalanine [cytosol] + tyrosine [extracellular] ⇌ phenylalanine [extracellular] + tyrosine [cytosol] | several | - | Slc7a5 | 14770309, 14770310
transport of phenylalanine and proline (cytosol to extracellular) | phenylalanine [cytosol] + proline [extracellular] ⇌ phenylalanine [extracellular] + proline [cytosol] | several | - | Slc7a5 | 14770309, 14770310
transport of phenylalanine and valine (cytosol to extracellular) | phenylalanine [cytosol] + valine [extracellular] ⇌ phenylalanine [extracellular] + valine [cytosol] | several | - | Slc7a5 | 14770309, 14770310
transport of phenylalanine and threonine (cytosol to extracellular) | phenylalanine [cytosol] + threonine [extracellular] ⇌ phenylalanine [extracellular] + threonine [cytosol] | several | - | Slc7a5 | 14770309, 14770310
transport of phenylalanine and serine (cytosol to extracellular) | Na+ [extracellular] + phenylalanine [extracellular] + serine [cytosol] → Na+ [cytosol] + phenylalanine [cytosol] + serine [extracellular] | several | - | - | 14770309, 14770310
transport of phenylalanine and serine (cytosol to extracellular) | Na+ [extracellular] + phenylalanine [cytosol] + serine [extracellular] → Na+ [cytosol] + phenylalanine [extracellular] + serine [cytosol] | several | - | Slc7a5 | 14770309, 14770310
transport of phenylalanine and tryptophan (cytosol to extracellular) | Na+ [extracellular] + phenylalanine [extracellular] + tryptophan [cytosol] → Na+ [cytosol] + phenylalanine [cytosol] + tryptophan [extracellular] | several | - | Slc7a6 | 14770309, 14770310
transport of phenylalanine and tryptophan (cytosol to extracellular) | Na+ [extracellular] + phenylalanine [cytosol] + tryptophan [extracellular] → Na+ [cytosol] + phenylalanine [extracellular] + tryptophan [cytosol] | several | - | Slc7a5 | 14770309, 14770310
transport of phenylalanine and tyrosine (cytosol to extracellular) | Na+ [extracellular] + phenylalanine [extracellular] + tyrosine [cytosol] → Na+ [cytosol] + phenylalanine [cytosol] + tyrosine [extracellular] | several | - | Slc7a6 | 14770309, 14770310
transport of phenylalanine and tyrosine (cytosol to extracellular) | Na+ [extracellular] + phenylalanine [cytosol] + tyrosine [extracellular] → Na+ [cytosol] + phenylalanine [extracellular] + tyrosine [cytosol] | several | - | - | 14770309, 14770310
transport of phenylalanine and proline (cytosol to extracellular) | Na+ [extracellular] + phenylalanine [extracellular] + proline [cytosol] → Na+ [cytosol] + phenylalanine [cytosol] + proline [extracellular] | several | - | - | 14770309, 14770310
transport of phenylalanine and threonine (cytosol to extracellular) | Na+ [extracellular] + phenylalanine [cytosol] + threonine [extracellular] → Na+ [cytosol] + phenylalanine [extracellular] + threonine [cytosol] | several | - | Slc7a6 | 14770309, 14770310
transport of phenylalanine and valine (cytosol to extracellular) | Na+ [extracellular] + phenylalanine [extracellular] + valine [cytosol] → Na+ [cytosol] + phenylalanine [cytosol] + valine [extracellular] | several | - | - | 14770309, 14770310
transport of lysine and phenylalanine (cytosol to extracellular) | lysine [extracellular] + phenylalanine [cytosol] → lysine [cytosol] + phenylalanine [extracellular] | several | - | Slc7a9 and Slc7a6 and Slc3a1 | 14770309, 14770310
transport of lysine and serine (cytosol to extracellular) | lysine [cytosol] + Na+ [extracellular] + serine [extracellular] → lysine [extracellular] + Na+ [cytosol] + serine [cytosol] | several | - | Slc7a6 or Slc3a1 or Slc7a7 | 14770309, 14770310
transport of lysine and serine (cytosol to extracellular) | lysine [extracellular] + serine [cytosol] → lysine [cytosol] + serine [extracellular] | several | - | Slc7a9 and Slc7a6 and Slc3a1 | 14770309, 14770310
transport of lysine and methionine (cytosol to extracellular) | lysine [cytosol] + methionine [extracellular] + Na+ [extracellular] → lysine [extracellular] + methionine [cytosol] + Na+ [cytosol] | several | - | Slc7a6 | 14770309, 14770310
transport of lysine and methionine (cytosol to extracellular) | lysine [extracellular] + methionine [cytosol] → lysine [cytosol] + methionine [extracellular] | several | - | Slc7a9 and Slc7a6 and Slc3a1 | 14770309, 14770310
transport of lysine and tryptophan (cytosol to extracellular) | lysine [cytosol] + Na+ [extracellular] + tryptophan [extracellular] → lysine [extracellular] + Na+ [cytosol] + tryptophan [cytosol] | several | - | Slc7a6 | 14770309, 14770310
transport of lysine and tryptophan (cytosol to extracellular) | lysine [extracellular] + tryptophan [cytosol] → lysine [cytosol] + tryptophan [extracellular] | several | - | Slc7a9 and Slc7a6 and Slc3a1 | 14770309, 14770310
transport of lysine and phenylalanine (cytosol to extracellular) | lysine [cytosol] + Na+ [extracellular] + phenylalanine [extracellular] → lysine [extracellular] + Na+ [cytosol] + phenylalanine [cytosol] | several | - | Slc7a6 | 14770309, 14770310
transport of lysine and tyrosine (cytosol to extracellular) | lysine [extracellular] + tyrosine [cytosol] → lysine [cytosol] + tyrosine [extracellular] | several | - | Slc7a9 and Slc7a6 and Slc3a1 | 14770309, 14770310
transport of lysine and tyrosine (cytosol to extracellular) | lysine [cytosol] + Na+ [extracellular] + tyrosine [extracellular] → lysine [extracellular] + Na+ [cytosol] + tyrosine [cytosol] | several | - | Slc7a6 | 14770309, 14770310
transport of lysine and proline (cytosol to extracellular) | lysine [extracellular] + proline [cytosol] → lysine [cytosol] + proline [extracellular] | several | - | Slc7a9 and Slc7a6 and Slc3a1 | 14770309, 14770310
transport of lysine and proline (cytosol to extracellular) | lysine [cytosol] + Na+ [extracellular] + proline [extracellular] → lysine [extracellular] + Na+ [cytosol] + proline [cytosol] | several | - | Slc7a6 | 14770309, 14770310
transport of lysine and valine (cytosol to extracellular) | lysine [extracellular] + valine [cytosol] → lysine [cytosol] + valine [extracellular] | several | - | Slc7a9 and Slc7a6 and Slc3a1 | 14770309, 14770310
transport of lysine and valine (cytosol to extracellular) | lysine [cytosol] + Na+ [extracellular] + valine [extracellular] → lysine [extracellular] + Na+ [cytosol] + valine [cytosol] | several | - | Slc7a6 | 14770309, 14770310
transport of lysine and threonine (cytosol to extracellular) | lysine [extracellular] + threonine [cytosol] → lysine [cytosol] + threonine [extracellular] | several | - | Slc7a9 and Slc7a6 and Slc3a1 | 14770309, 14770310
transport of lysine and threonine (cytosol to extracellular) | lysine [cytosol] + Na+ [extracellular] + threonine [extracellular] → lysine [extracellular] + Na+ [cytosol] + threonine [cytosol] | several | - | Slc7a6 | 14770309, 14770310
transport of homoserine and lysine (cytosol to extracellular) | homoserine [cytosol] + lysine [extracellular] → homoserine [extracellular] + lysine [cytosol] | several | - | Slc7a9 and Slc7a6 and Slc3a1 | 14770309, 14770310
transport of lysine and ornithine (cytosol to mitochondria) | H+ [inner mitochondria] + lysine [cytosol] + ornithine [mitochondria] → H+ [mitochondria] + lysine [mitochondria] + ornithine [cytosol] | several | - | Slc25a15 or Slc25a2 | 14598172
transport of lysine and ornithine (cytosol to mitochondria) | H+ [inner mitochondria] + lysine [mitochondria] + ornithine [cytosol] → H+ [mitochondria] + lysine [cytosol] + ornithine [mitochondria] | several | - | Slc25a15 or Slc25a2 | 14598172
transport of histidine and lysine (cytosol to mitochondria) | H+ [inner mitochondria] + histidine [mitochondria] + lysine [cytosol] → H+ [mitochondria] + histidine [cytosol] + lysine [mitochondria] | several | - | Slc25a2 | 14598172
transport of histidine and lysine (cytosol to mitochondria) | H+ [cytosol] + histidine [cytosol] + lysine [mitochondria] → H+ [mitochondria] + histidine [mitochondria] + lysine [cytosol] | several | - | Slc25a2 | 14598172
transport of histidine and ornithine (cytosol to mitochondria) | H+ [inner mitochondria] + histidine [mitochondria] + ornithine [cytosol] → H+ [mitochondria] + histidine [cytosol] + ornithine [mitochondria] | several | - | Slc25a2 | 14598172
transport of histidine and ornithine (cytosol to mitochondria) | H+ [cytosol] + histidine [cytosol] + ornithine [mitochondria] → H+ [mitochondria] + histidine [mitochondria] + ornithine [cytosol] | several | - | Slc25a15 or Slc25a2 | 14598172
transport of histidine (cytosol to mitochondria) | H+ [inner mitochondria] + histidine [mitochondria] → H+ [mitochondria] + histidine [cytosol] | several | - | Slc25a2 | 14598172, 8132483
transport of histidine (cytosol to mitochondria) | H+ [inner mitochondria] + histidine [cytosol] → H+ [mitochondria] + histidine [mitochondria] | several | - | Slc25a2 | -
transport of ornithine and tryptophan (cytosol to extracellular) | Na+ [extracellular] + ornithine [cytosol] + tryptophan [extracellular] → Na+ [cytosol] + ornithine [extracellular] + tryptophan [cytosol] | several | - | Slc7a6 | 14770309, 14770310
transport of methionine and ornithine (cytosol to extracellular) | methionine [cytosol] + ornithine [extracellular] → methionine [extracellular] + ornithine [cytosol] | several | - | Slc7a9 and Slc7a6 and Slc3a1 | 14770309, 14770310
transport of methionine and proline (cytosol to extracellular) | methionine [extracellular] + Na+ [extracellular] + proline [cytosol] → methionine [cytosol] + Na+ [cytosol] + proline [extracellular] | several | - | Slc7a5 | 14770309, 14770310
transport of proline (cytosol to extracellular) | Na+ [extracellular] + proline [extracellular] → Na+ [cytosol] + proline [cytosol] | several | - | Slc6a7 or Slc6a15 or Slc38a1 or Slc38a2 or Slc38a4 or Slc6a20a | 12845534, 10823827, 11452978, 15632147
Transport of L-Proline via Proton Symport, Reversible, Lysosomal | H+ [lysosome] + proline [lysosome] ⇌ H+ [cytosol] + proline [cytosol] | several | 1.14.11.2 | Slc36a1 | 11390972, 11959859
Transport of L-Proline, Mitochondrial | proline [cytosol] → proline [mitochondria] | several | 1.5.5.2 | - | -
transport of proline (cytosol to mitochondria) | H+ [inner mitochondria] + proline [mitochondria] → H+ [mitochondria] + proline [cytosol] | several | - | - | -
transport of glutamate and proline (cytosol to mitochondria) | glutamate [mitochondria] + proline [cytosol] → glutamate [cytosol] + proline [mitochondria] | several | - | - | 11004451, 8898903
transport of aspartate and glutamate (cytosol to mitochondria) | aspartate [mitochondria] + glutamate [cytosol] + H+ [inner mitochondria] → aspartate [cytosol] + glutamate [mitochondria] + H+ [mitochondria] | several | - | Slc25a13 or Slc25a12 | 14598172, 18406340
transport of 3-sulfinoalanine and aspartate (cytosol to mitochondria) | 3-sulfinoalanine [cytosol] + aspartate [mitochondria] ⇌ 3-sulfinoalanine [mitochondria] + aspartate [cytosol] | several | - | Slc25a13 or Slc25a12 | -
transport of 3-sulfinoalanine and glutamate (cytosol to mitochondria) | 3-sulfinoalanine [mitochondria] + glutamate [cytosol] + H+ [inner mitochondria] → 3-sulfinoalanine [cytosol] + glutamate [mitochondria] + H+ [mitochondria] | several | - | Slc25a13 or Slc25a12 | -
transport of aspartate (cytosol to extracellular) | aspartate [cytosol] → aspartate [extracellular] | several | - | - | -
transport of aspartate (cytosol to extracellular) | aspartate [extracellular] + Na+ [extracellular] → aspartate [cytosol] + Na+ [cytosol] | several | - | Slc1a3 or Slc1a6 or Slc1a1 or Slc1a2 | 10823827
transport of aspartate (cytosol to extracellular) | aspartate [extracellular] + H+ [extracellular] + K+ [cytosol] + 3 Na+ [extracellular] → aspartate [cytosol] + H+ [cytosol] + K+ [extracellular] + 3 Na+ [cytosol] | several | - | Slc1a3 or Slc1a6 or Slc1a1 or Slc1a2 or Slc1a7 | 14530974
Aspartate Intake by System Asct-1 Transporter | aspartate [extracellular] + Na+ [extracellular] + proline [cytosol] → aspartate [cytosol] + Na+ [cytosol] + proline [extracellular] | several | - | - | 14502423, 11824937
transport of proline and serine (cytosol to extracellular) | proline [cytosol] + serine [extracellular] ⇌ proline [extracellular] + serine [cytosol] | several | - | Slc7a5 | 14770309, 14770310
transport of proline and tryptophan (cytosol to extracellular) | proline [cytosol] + tryptophan [extracellular] ⇌ proline [extracellular] + tryptophan [cytosol] | several | - | Slc7a5 or Abca1 | 14770309, 14770310
transport of proline and tyrosine (cytosol to extracellular) | proline [cytosol] + tyrosine [extracellular] ⇌ proline [extracellular] + tyrosine [cytosol] | several | - | Slc7a5 | 14770309, 14770310
transport of proline and valine (cytosol to extracellular) | proline [cytosol] + valine [extracellular] ⇌ proline [extracellular] + valine [cytosol] | several | - | Slc7a5 | 14770309, 14770310
transport of proline and threonine (cytosol to extracellular) | proline [cytosol] + threonine [extracellular] ⇌ proline [extracellular] + threonine [cytosol] | several | - | - | 14770309, 14770310
transport of proline and serine (cytosol to extracellular) | Na+ [extracellular] + proline [extracellular] + serine [cytosol] → Na+ [cytosol] + proline [cytosol] + serine [extracellular] | several | - | - | 14770309, 14770310
transport of proline (cytosol to extracellular) | proline [cytosol] → proline [extracellular] | several | - | Slc7a8 or Slc36a1 or Slc43a1 or Slc7a7 | 12930836, 16288981, 911815, 10049700, 10574970, 11389679, 11557028, 11564694, 12824232, 14574404
transport of proline and tryptophan (cytosol to extracellular) | Na+ [extracellular] + proline [extracellular] + tryptophan [cytosol] → Na+ [cytosol] + proline [cytosol] + tryptophan [extracellular] | several | - | - | 14770309, 14770310
transport of proline (cytosol to mitochondria) | H+ [inner mitochondria] + proline [cytosol] → H+ [mitochondria] + proline [mitochondria] | several | - | - | 11004451
transport of proline and serine (cytosol to extracellular) | Na+ [extracellular] + proline [cytosol] + serine [extracellular] → Na+ [cytosol] + proline [extracellular] + serine [cytosol] | several | - | Slc7a5 | 14770309, 14770310
transport of proline and valine (cytosol to extracellular) | Na+ [extracellular] + proline [extracellular] + valine [cytosol] → Na+ [cytosol] + proline [cytosol] + valine [extracellular] | several | - | - | 14770309, 14770310
transport of proline and tryptophan (cytosol to extracellular) | Na+ [extracellular] + proline [cytosol] + tryptophan [extracellular] → Na+ [cytosol] + proline [extracellular] + tryptophan [cytosol] | several | - | Slc7a5 | 14770309, 14770310
transport of proline and threonine (cytosol to extracellular) | Na+ [extracellular] + proline [extracellular] + threonine [cytosol] → Na+ [cytosol] + proline [cytosol] + threonine [extracellular] | several | - | - | 14770309, 14770310
transport of proline and tyrosine (cytosol to extracellular) | Na+ [extracellular] + proline [cytosol] + tyrosine [extracellular] → Na+ [cytosol] + proline [extracellular] + tyrosine [cytosol] | several | - | - | 14770309, 14770310
transport of homoserine and proline (cytosol to extracellular) | homoserine [cytosol] + Na+ [extracellular] + proline [extracellular] → homoserine [extracellular] + Na+ [cytosol] + proline [cytosol] | several | - | - | 14770309, 14770310
transport of proline and valine (cytosol to extracellular) | Na+ [extracellular] + proline [cytosol] + valine [extracellular] → Na+ [cytosol] + proline [extracellular] + valine [cytosol] | several | - | - | 14770309, 14770310
transport of ornithine and proline (cytosol to extracellular) | Na+ [extracellular] + ornithine [cytosol] + proline [extracellular] → Na+ [cytosol] + ornithine [extracellular] + proline [cytosol] | several | - | Slc7a6 | 14770309, 14770310
transport of ornithine and tryptophan (cytosol to extracellular) | ornithine [extracellular] + tryptophan [cytosol] → ornithine [cytosol] + tryptophan [extracellular] | several | - | Slc7a9 and Slc7a6 and Slc3a1 | 14770309, 14770310
transport of ornithine and phenylalanine (cytosol to extracellular) | Na+ [extracellular] + ornithine [cytosol] + phenylalanine [extracellular] → Na+ [cytosol] + ornithine [extracellular] + phenylalanine [cytosol] | several | - | Slc7a6 | 14770309, 14770310
transport of ornithine and phenylalanine (cytosol to extracellular) | ornithine [extracellular] + phenylalanine [cytosol] → ornithine [cytosol] + phenylalanine [extracellular] | several | - | Slc7a9 and Slc7a6 and Slc3a1 | 14770309, 14770310
transport of ornithine and tyrosine (cytosol to extracellular) | Na+ [extracellular] + ornithine [cytosol] + tyrosine [extracellular] → Na+ [cytosol] + ornithine [extracellular] + tyrosine [cytosol] | several | - | Slc7a6 | 14770309, 14770310
transport of ornithine and tyrosine (cytosol to extracellular) | ornithine [extracellular] + tyrosine [cytosol] → ornithine [cytosol] + tyrosine [extracellular] | several | - | Slc7a9 and Slc7a6 and Slc3a1 | 14770309, 14770310
transport of cysteine and ornithine (cytosol to extracellular) | cysteine [extracellular] + Na+ [extracellular] + ornithine [cytosol] → cysteine [cytosol] + Na+ [cytosol] + ornithine [extracellular] | several | - | Slc7a6 | 14770309, 14770310
transport of ornithine and proline (cytosol to extracellular) | ornithine [extracellular] + proline [cytosol] → ornithine [cytosol] + proline [extracellular] | several | - | Slc7a9 and Slc7a6 and Slc3a1 | 14770309, 14770310
transport of ornithine and valine (cytosol to extracellular) | Na+ [extracellular] + ornithine [cytosol] + valine [extracellular] → Na+ [cytosol] + ornithine [extracellular] + valine [cytosol] | several | - | Slc7a6 | 14770309, 14770310
transport of asparagine and ornithine (cytosol to extracellular) | asparagine [cytosol] + ornithine [extracellular] → asparagine [extracellular] + ornithine [cytosol] | several | - | Slc7a9 and Slc7a6 and Slc3a1 | 14770309, 14770310
transport of ornithine and threonine (cytosol to extracellular) | Na+ [extracellular] + ornithine [cytosol] + threonine [extracellular] → Na+ [cytosol] + ornithine [extracellular] + threonine [cytosol] | several | - | Slc7a6 | 14770309, 14770310
transport of ornithine and valine (cytosol to extracellular) | ornithine [extracellular] + valine [cytosol] → ornithine [cytosol] + valine [extracellular] | several | - | Slc7a9 and Slc7a6 and Slc3a1 | 14770309, 14770310
transport of valine (cytosol to extracellular) | valine [cytosol] ⇌ valine [extracellular] | several | - | (Slc7a8 and Slc3a2) or Slc7a5 or Slc36a1 or Slc43a1 or Slc7a7 or Slc43a2 | 12930836, 16288981, 911815, 10049700, 10574970, 11389679, 11557028, 11564694, 12824232, 14574404
transport of valine (cytosol to extracellular) | Na+ [extracellular] + valine [extracellular] → Na+ [cytosol] + valine [cytosol] | several | - | Slc6a15 or Slc6a19 | 12930836, 17322374
Valine Reversible Mitochondrial Transport | valine [cytosol] ⇌ valine [mitochondria] | several | - | - | 11004451
transport of valine (cytosol to mitochondria) | H+ [inner mitochondria] + valine [cytosol] → H+ [mitochondria] + valine [mitochondria] | several | - | - | -
transport of serine and valine (cytosol to extracellular) | serine [cytosol] + valine [extracellular] ⇌ serine [extracellular] + valine [cytosol] | several | - | Slc7a5 | 14770309, 14770310
transport of serine and tryptophan (cytosol to extracellular) | serine [cytosol] + tryptophan [extracellular] ⇌ serine [extracellular] + tryptophan [cytosol] | several | - | Slc7a5 | 14770309, 14770310
transport of serine and threonine (cytosol to extracellular) | serine [cytosol] + threonine [extracellular] ⇌ serine [extracellular] + threonine [cytosol] | several | - | Slc7a5 | 14770309, 14770310
transport of serine and tryptophan (cytosol to extracellular) | Na+ [extracellular] + serine [extracellular] + tryptophan [cytosol] → Na+ [cytosol] + serine [cytosol] + tryptophan [extracellular] | several | - | Slc7a6 or Slc7a5 | 14770309, 14770310
transport of serine and tryptophan (cytosol to extracellular) | Na+ [extracellular] + serine [cytosol] + tryptophan [extracellular] → Na+ [cytosol] + serine [extracellular] + tryptophan [cytosol] | several | - | Slc7a5 | 14770309, 14770310
transport of serine and tyrosine (cytosol to extracellular) | Na+ [extracellular] + serine [extracellular] + tyrosine [cytosol] → Na+ [cytosol] + serine [cytosol] + tyrosine [extracellular] | several | - | Slc7a5 | 14770309, 14770310
transport of serine and tyrosine (cytosol to extracellular) | Na+ [extracellular] + serine [cytosol] + tyrosine [extracellular] → Na+ [cytosol] + serine [extracellular] + tyrosine [cytosol] | several | - | Slc7a6 | 14770309, 14770310
transport of serine and valine (cytosol to extracellular) | Na+ [extracellular] + serine [extracellular] + valine [cytosol] → Na+ [cytosol] + serine [cytosol] + valine [extracellular] | several | - | Slc7a5 | 14770309, 14770310
transport of serine and threonine (cytosol to extracellular) | Na+ [extracellular] + serine [cytosol] + threonine [extracellular] → Na+ [cytosol] + serine [extracellular] + threonine [cytosol] | several | - | Slc7a6 or Slc1a5 or Slc1a4 | 14770309, 14770310
transport of serine and threonine (cytosol to extracellular) | Na+ [extracellular] + serine [extracellular] + threonine [cytosol] → Na+ [cytosol] + serine [cytosol] + threonine [extracellular] | several | - | Slc1a5 or Slc1a4 | 14770309, 14770310
transport of cystine and serine (cytosol to extracellular) | cystine [extracellular] + serine [cytosol] → cystine [cytosol] + serine [extracellular] | several | - | Slc7a9 and Slc7a6 and Slc3a1 | -
transport of serine (cytosol to extracellular) | H+ [extracellular] + serine [extracellular] → H+ [cytosol] + serine [cytosol] | several | - | Slc36a1 or Slc36a3 or Slc36a2 | 12748860
transport of serine (cytosol to extracellular) | Na+ [extracellular] + serine [extracellular] → Na+ [cytosol] + serine [cytosol] | several | - | Slc6a15 or Slc38a1 or Slc38a2 or Slc38a4 or Slc6a19 | 12845534, 10823827, 11452978, 15632147
transport of serine (cytosol to extracellular) | H+ [cytosol] + Na+ [extracellular] + serine [extracellular] → H+ [extracellular] + Na+ [cytosol] + serine [cytosol] | several | - | Slc38a5 or Slc38a1 or Slc38a2 or Slc38a4 | 12845534
transport of serine (cytosol to extracellular) | H+ [cytosol] + 2 Na+ [extracellular] + serine [extracellular] → H+ [extracellular] + 2 Na+ [cytosol] + serine [cytosol] | several | - | Slc38a5 | -
transport of chloride and serine (cytosol to extracellular) | chloride [extracellular] + 2 Na+ [extracellular] + serine [extracellular] → chloride [cytosol] + 2 Na+ [cytosol] + serine [cytosol] | several | - | Slc6a14 | -
Serine Transport by B0At3 | chloride [extracellular] + Na+ [extracellular] + serine [extracellular] → chloride [cytosol] + Na+ [cytosol] + serine [cytosol] | several | - | Cltrn and Slc6a18 | -
transport of threonine (cytosol to extracellular) | threonine [extracellular] → threonine [cytosol] | several | - | (Slc7a8 and Slc3a2) or Slc7a5 or Slc36a1 or Slc7a10 or Slc43a1 or Slc7a7 or Slc7a3 | 12930836, 16288981, 911815, 10049700, 10574970, 11389679, 11557028, 11564694, 12824232, 14574404
transport of threonine (cytosol to mitochondria) | threonine [cytosol] → threonine [mitochondria] | several | - | - | 911815, 12930836, 16288981
transport of threonine and tryptophan (cytosol to extracellular) | threonine [cytosol] + tryptophan [extracellular] ⇌ threonine [extracellular] + tryptophan [cytosol] | several | - | Slc7a5 | 14770309, 14770310
transport of threonine (cytosol to extracellular) | Na+ [extracellular] + threonine [extracellular] → Na+ [cytosol] + threonine [cytosol] | several | - | Slc6a15 or Slc38a1 or Slc38a2 or Slc38a4 | 12845534, 10823827, 11452978, 15632147
transport of threonine and tyrosine (cytosol to extracellular) | threonine [cytosol] + tyrosine [extracellular] ⇌ threonine [extracellular] + tyrosine [cytosol] | several | - | Slc7a5 | 14770309, 14770310
transport of threonine and valine (cytosol to extracellular) | threonine [cytosol] + valine [extracellular] ⇌ threonine [extracellular] + valine [cytosol] | several | - | Slc7a5 | 14770309, 14770310
transport of threonine and tryptophan (cytosol to extracellular) | Na+ [extracellular] + threonine [extracellular] + tryptophan [cytosol] → Na+ [cytosol] + threonine [cytosol] + tryptophan [extracellular] | several | - | - | 14770309, 14770310
transport of methionine and threonine (cytosol to extracellular) | methionine [extracellular] + Na+ [extracellular] + threonine [cytosol] → methionine [cytosol] + Na+ [cytosol] + threonine [extracellular] | several | - | Slc7a5 | 14770309, 14770310
transport of proline and threonine (cytosol to extracellular) | Na+ [extracellular] + proline [cytosol] + threonine [extracellular] → Na+ [cytosol] + proline [extracellular] + threonine [cytosol] | several | - | - | 14770309, 14770310
transport of proline (cytosol to extracellular) | H+ [extracellular] + proline [extracellular] → H+ [cytosol] + proline [cytosol] | several | - | Slc36a1 or Slc36a4 or Slc36a3 or Slc36a2 | 12748860
Glutamate Intake by System Asct-1 Transporter | glutamate [extracellular] + Na+ [extracellular] + proline [cytosol] → glutamate [cytosol] + Na+ [cytosol] + proline [extracellular] | several | - | - | 14502423, 11824937
transport of cystine and glutamate (cytosol to extracellular) | cystine [extracellular] + glutamate [cytosol] → cystine [cytosol] + glutamate [extracellular] | several | - | Slc7a11 and Slc3a2 | 14770309, 14770310
transport of glutamate (cytosol to extracellular) | glutamate [extracellular] + H+ [extracellular] + K+ [cytosol] + 3 Na+ [extracellular] → glutamate [cytosol] + H+ [cytosol] + K+ [extracellular] + 3 Na+ [cytosol] | several | - | Slc1a3 or Slc1a6 or Slc1a1 or Slc1a2 or Slc1a7 | 14530974
transport of glutamate (cytosol to mitochondria) | glutamate [cytosol] + H+ [cytosol] → glutamate [mitochondria] + H+ [mitochondria] | several | - | Slc25a22 or Slc25a18 | 14598172, 8132483
transport of glutamate (cytosol to extracellular) | ATP [cytosol] + glutamate [cytosol] + H2O [cytosol] → ADP [cytosol] + glutamate [extracellular] + H+ [cytosol] + Pi [cytosol] | several | - | Slc17a6 or Slc17a7 or Slc17a8 | -
transport of glutamate (cytosol to extracellular) | glutamate [extracellular] + Na+ [extracellular] → glutamate [cytosol] + Na+ [cytosol] | several | - | Slc1a3 or Slc1a6 or Slc1a1 or Slc1a2 or Slc1a7 | 10823827
transport of glutamate (cytosol to endoplasmic reticulum) | glutamate [cytosol] ⇌ glutamate [endoplasmic reticulum] | several | - | - | -
Orotate-Glutamate Antiport | glutamate [cytosol] + orotate [extracellular] ⇌ glutamate [extracellular] + orotate [cytosol] | several | 3.1.1.31 | Slc22a7 | -
Glutamate Transport by B0At3 | chloride [extracellular] + glutamate [extracellular] + Na+ [extracellular] → chloride [cytosol] + glutamate [cytosol] + Na+ [cytosol] | several | - | Cltrn and Slc6a18 | -
transport of orotate (cytosol to extracellular) | orotate [cytosol] ⇌ orotate [extracellular] | several | - | - | 7419607
Orotate Transporter | H+ [extracellular] + orotate [extracellular] → H+ [cytosol] + orotate [cytosol] | several | - | - | 21749716
Transport of L-Proline by the Apical Imino Amino Acid Transporters | chloride [extracellular] + 2 Na+ [extracellular] + proline [extracellular] → chloride [cytosol] + 2 Na+ [cytosol] + proline [cytosol] | several | - | Cltrn and Slc6a20a | 19657969, 15632147, 18195088, 18400692
transport of proline (cytosol to extracellular) | 2 Na+ [extracellular] + proline [extracellular] → 2 Na+ [cytosol] + proline [cytosol] | several | - | Slc6a7 | -
transport of chloride and proline (cytosol to extracellular) | chloride [extracellular] + Na+ [extracellular] + proline [extracellular] → chloride [cytosol] + Na+ [cytosol] + proline [cytosol] | several | - | Slc6a7 | -
transport of threonine and tryptophan (cytosol to extracellular) | Na+ [extracellular] + threonine [cytosol] + tryptophan [extracellular] → Na+ [cytosol] + threonine [extracellular] + tryptophan [cytosol] | several | - | Slc7a5 | 14770309, 14770310
transport of homoserine and threonine (cytosol to extracellular) | homoserine [cytosol] + Na+ [extracellular] + threonine [extracellular] → homoserine [extracellular] + Na+ [cytosol] + threonine [cytosol] | several | - | - | 14770309, 14770310
transport of phenylalanine and threonine (cytosol to extracellular) | Na+ [extracellular] + phenylalanine [extracellular] + threonine [cytosol] → Na+ [cytosol] + phenylalanine [cytosol] + threonine [extracellular] | several | - | - | 14770309, 14770310
Transport of Methyl-Histidine by System L Transport (Lat2) | phenylalanine [cytosol] + 3-Methylhistidine [extracellular] ⇌ phenylalanine [extracellular] + 3-Methylhistidine [cytosol] | several | 3.1.1.4 | - | 2506342
Transport of L-Phenylalanine by Atb0 Transporter | chloride [extracellular] + 2 Na+ [extracellular] + phenylalanine [extracellular] → chloride [cytosol] + 2 Na+ [cytosol] + phenylalanine [cytosol] | several | - | Slc6a14 | 18195088
Transport of Phenylalanine by Y+Lat1 Or Y+Lat2 with Symport of H | arginine [cytosol] + H+ [extracellular] + phenylalanine [extracellular] → arginine [extracellular] + H+ [cytosol] + phenylalanine [cytosol] | several | - | (Slc7a6 and Slc3a2) or (Slc7a7 and Slc3a2) | 11546643, 18195088
Phenylalanine Transport by B0At3 | chloride [extracellular] + Na+ [extracellular] + phenylalanine [extracellular] → chloride [cytosol] + Na+ [cytosol] + phenylalanine [cytosol] | several | - | Cltrn and Slc6a18 | -
Transport of Methyl-Histidine by System N Transport | Na+ [cytosol] + 3-Methylhistidine [cytosol] ⇌ Na+ [extracellular] + 3-Methylhistidine [extracellular] | several | 3.1.1.4 | - | 2506342